Organism: Tribolium castaneum. Proteins placed by automatic annotation (unreviewed entries).

Sub-pathway: N-formimidoyl-L-glutamate from L-histidine
Step 1 of 3: histidine ammonia-lyase (EC 4.3.1.3). Genes: AUGUSTUS-3.0.2_33829 (TcasGA2_TC033829, A0A139WEG3)
  L-histidine = trans-urocanate + NH4(+) [RHEA:21232]

Pathway: L-histidine degradation into L-glutamate (amino-acid degradation) in Tribolium castaneum.
